EMBL GEMs Mycobacterium brisbanense JCM15654: Glutamate metabolism
Organism: Mycobacterium brisbanense JCM15654
6 reactions and 16 genes.
The model file names no subsystems; reactions are grouped by the subsystem or pathway that their identifiers have in BiGG, VMH, KEGG or MetaCyc, so a group may be only a fragment of its pathway.

1. Glutamine synthetase (GLNS), EC 6.3.1.2
   ATP + L-Glutamate + Ammonium => ADP + L-Glutamine + H+ + Phosphate  (cytosol)
   Genes: WP_029373463.1 or WP_062829644.1 or WP_062829990.1 or WP_084388456.1 or (WP_029373676.1 and WP_029373682.1 and WP_062828202.1 and WP_062828698.1)

2. Glutaminase (GLUN), EC 6.3.5.5
   L-Glutamine + H2O => L-Glutamate + Ammonium  (cytosol)
   Genes: WP_062829787.1

3. Glutamate Decarboxylase (GLUDC), EC 4.1.1.15
   L-Glutamate + H+ => 4-Aminobutanoate + CO2  (cytosol)
   Genes: WP_062830085.1

4. Glutamate dehydrogenase  NAD (GLUDxi), EC 1.4.1.4
   L-Glutamate + H2O + Nicotinamide adenine dinucleotide => 2-Oxoglutarate + H+ + Nicotinamide adenine dinucleotide - reduced + Ammonium  (cytosol)
   Genes: WP_062829690.1 or WP_062830019.1 or WP_062830843.1

5. Glutamate dehydrogenase (NADP) (GLUDy), EC 1.4.1.4
   L-Glutamate + H2O + Nicotinamide adenine dinucleotide phosphate <=> 2-Oxoglutarate + H+ + Nicotinamide adenine dinucleotide phosphate - reduced + Ammonium  (cytosol)
   Genes: WP_029370676.1

6. Glutamate synthase (NADPH) (GLUSy), EC 1.4.1.13
   2-Oxoglutarate + L-Glutamine + H+ + Nicotinamide adenine dinucleotide phosphate - reduced => 2 L-Glutamate + Nicotinamide adenine dinucleotide phosphate  (cytosol)
   Genes: WP_062830940.1 and WP_062830941.1

Genes: WP_029373463.1, WP_062829644.1, WP_062829990.1, WP_084388456.1, WP_029373676.1, WP_029373682.1, WP_062828202.1, WP_062828698.1, WP_062830085.1, WP_062829690.1, WP_062830019.1, WP_062830843.1, WP_029370676.1, WP_062829787.1, WP_062830940.1, WP_062830941.1